DUMP biosynthesis in Tigriopus californicus

Class: Pyrimidine metabolism. Proteins placed by automatic annotation (unreviewed entries).

Sub-pathway: dUMP from dCTP (dUTP route)
Step 2 of 2: dUTP diphosphatase (EC 3.6.1.23). Genes: TCAL_13889 (A0A553PRR8)
  dUTP + H2O = dUMP + diphosphate + H(+) [RHEA:10248]
